Organism: Hyunsoonleella jejuensis. Proteins placed by automatic annotation (unreviewed entries).

Sub-pathway: L-glutamate from L-proline
Step 2 of 2: L-glutamate gamma-semialdehyde dehydrogenase (EC 1.2.1.88). Genes: SAMN05421824_1068 (A0A1H9D1E9)
  L-glutamate 5-semialdehyde + NAD(+) + H2O = L-glutamate + NADH + 2 H(+) [RHEA:30235]

Pathway: L-proline degradation into L-glutamate (amino-acid degradation) in Hyunsoonleella jejuensis.
